# One carbon pool by folate - Thermotoga maritima MSB8
KEGG pathway tmi00670
Organism: Thermotoga maritima MSB8 (Prokaryotes > Bacteria > Thermotogota > Thermotoga)
Derived from the reference map by orthology, which does not show that the pathway is active here.
Class: Metabolism > Metabolism of cofactors and vitamins

C1-unit interconversion, prokaryotes (module M00140, complete in this genome):
Step 1: Tetrahydrofolate <=> 5,10-Methylenetetrahydrofolate. 5,10-Methylenetetrahydrofolate + Glycine + H2O <=> Tetrahydrofolate + L-Serine (R00945, EC 2.1.2.1). Catalysed by glycine hydroxymethyltransferase: glyA (THEMA_01060).
Step 2: 5,10-Methylenetetrahydrofolate <=> 5,10-Methenyltetrahydrofolate. 5,10-Methylenetetrahydrofolate + NADP+ <=> 5,10-Methenyltetrahydrofolate + NADPH (R01220, EC 1.5.1.5). Catalysed by methylenetetrahydrofolate dehydrogenase (NADP+) / methenyltetrahydrofolate cyclohydrolase: THEMA_05390.
Step 3: 5,10-Methenyltetrahydrofolate <=> 10-Formyltetrahydrofolate. 5,10-Methenyltetrahydrofolate + H2O <=> 10-Formyltetrahydrofolate + H+ (R01655, EC 3.5.4.9). Catalysed by methylenetetrahydrofolate dehydrogenase (NADP+) / methenyltetrahydrofolate cyclohydrolase: THEMA_05390.
Step 4: 10-Formyltetrahydrofolate <=> Tetrahydrofolate. Tetrahydrofolate + Formate + ATP <=> ADP + Orthophosphate + 10-Formyltetrahydrofolate (R00943, EC 6.3.4.3). Catalysed by formate--tetrahydrofolate ligase: THEMA_05395.

Methionine degradation (module M00035, partly present):
Step 1: L-Methionine => S-Adenosyl-L-methionine. Orthophosphate + Diphosphate + S-Adenosyl-L-methionine <=> ATP + L-Methionine + H2O (R00177, EC 2.5.1.6). Catalysed by S-adenosylmethionine synthetase: THEMA_05955.
Step 2: S-Adenosyl-L-methionine => S-Adenosyl-L-homocysteine. Reaction R04858. No gene is listed for this step.
Step 3: S-Adenosyl-L-homocysteine => L-Homocysteine. S-Adenosyl-L-homocysteine + H2O <=> Adenosine + L-Homocysteine (R00192, EC 3.13.2.1). Catalysed by adenosylhomocysteinase: THEMA_03940.
Step 4: L-Serine + L-Homocysteine => L-Cystathionine. Reaction R01290. No gene is listed for this step.

Further reactions:
5-Methyltetrahydrofolate <=> Tetrahydrofolate. 5-Methyltetrahydrofolate + L-Homocysteine <=> Tetrahydrofolate + L-Methionine (R00946, EC 2.1.1.13). Catalysed by 5-methyltetrahydrofolate--homocysteine methyltransferase: THEMA_03385.
Tetrahydrofolate <=> 5,10-Methylenetetrahydrofolate. [Protein]-S8-aminomethyldihydrolipoyllysine + Tetrahydrofolate <=> Dihydrolipoylprotein + 5,10-Methylenetetrahydrofolate + Ammonia (R04125, EC 2.1.2.10). Catalysed by glycine cleavage system T protein (aminomethyltransferase): THEMA_03670.
Dihydrofolate <=> Tetrahydrofolate. Tetrahydrofolate + NAD+ <=> Dihydrofolate + NADH + H+ (R00936, EC 1.5.1.3). Catalysed by dihydrofolate reductase: THEMA_06040.
Dihydrofolate <=> Tetrahydrofolate. Tetrahydrofolate + NADP+ <=> Dihydrofolate + NADPH + H+ (R00939, EC 1.5.1.3). Catalysed by dihydrofolate reductase: THEMA_06040.
5,10-Methylenetetrahydrofolate <=> Tetrahydrofolate. 5,10-Methylenetetrahydrofolate + dUMP + NADPH + H+ <=> Tetrahydrofolate + dTMP + NADP+ (R06613, EC 2.1.1.148). Catalysed by thymidylate synthase (FAD): THEMA_02480.
5,10-Methenyltetrahydrofolate => Folinic acid. Folinic acid <=> 5,10-Methenyltetrahydrofolate + H2O (R02300, EC 2.1.2.10). Catalysed by glycine cleavage system T protein (aminomethyltransferase): THEMA_03670.
Folinic acid => 5,10-Methenyltetrahydrofolate. ATP + Folinic acid + H+ <=> ADP + Orthophosphate + 5,10-Methenyltetrahydrofolate (R02301, EC 6.3.3.2). Catalysed by glutamate formiminotransferase / 5-formyltetrahydrofolate cyclo-ligase: THEMA_00425.
5,10-Methenyltetrahydrofolate <=> 5-Formiminotetrahydrofolate. 5-Formiminotetrahydrofolate + H+ <=> 5,10-Methenyltetrahydrofolate + Ammonia (R02302, EC 4.3.1.4). Catalysed by formiminotetrahydrofolate cyclodeaminase: THEMA_06480.
5-Formiminotetrahydrofolate <=> Tetrahydrofolate. 5-Formiminotetrahydrofolate + L-Glutamate <=> Tetrahydrofolate + N-Formimino-L-glutamate (R02287, EC 2.1.2.5). Catalysed by glutamate formiminotransferase / 5-formyltetrahydrofolate cyclo-ligase: THEMA_00425.
5,10-Methenyltetrahydrofolate => Tetrahydrofolate. 5'-Phosphoribosylglycinamide + 5,10-Methenyltetrahydrofolate + H2O <=> 5'-Phosphoribosyl-N-formylglycinamide + Tetrahydrofolate (R04326, EC 2.1.2.2). Catalysed by phosphoribosylglycinamide formyltransferase 1: THEMA_08095.
Folinic acid => Tetrahydrofolate. Folinic acid + L-Glutamate <=> Tetrahydrofolate + N-Formyl-L-glutamate (R03189, EC 2.1.2.5). Catalysed by glutamate formiminotransferase / 5-formyltetrahydrofolate cyclo-ligase: THEMA_00425.
10-Formyltetrahydrofolate <=> Tetrahydrofolate. 10-Formyltetrahydrofolate + 5'-Phosphoribosylglycinamide <=> Tetrahydrofolate + 5'-Phosphoribosyl-N-formylglycinamide (R04325, EC 2.1.2.2). Catalysed by phosphoribosylglycinamide formyltransferase 1: THEMA_08095.
10-Formyltetrahydrofolate <=> Tetrahydrofolate. 10-Formyltetrahydrofolate + 1-(5'-Phosphoribosyl)-5-amino-4-imidazolecarboxamide <=> Tetrahydrofolate + 1-(5'-Phosphoribosyl)-5-formamido-4-imidazolecarboxamide (R04560, EC 2.1.2.3). Catalysed by phosphoribosylaminoimidazolecarboxamide formyltransferase / IMP cyclohydrolase: THEMA_08090.
Folate => Tetrahydrofolate. Tetrahydrofolate + 2 NAD+ <=> Folate + 2 NADH + 2 H+ (R00937, EC 1.5.1.3). Catalysed by dihydrofolate reductase: THEMA_06040.
Folate => Tetrahydrofolate. Tetrahydrofolate + 2 NADP+ <=> Folate + 2 NADPH + 2 H+ (R00940, EC 1.5.1.3). Catalysed by dihydrofolate reductase: THEMA_06040.
Folate <=> Dihydrofolate. Dihydrofolate + NAD+ <=> Folate + NADH + H+ (R02235, EC 1.5.1.3). Catalysed by dihydrofolate reductase: THEMA_06040.
Folate <=> Dihydrofolate. Dihydrofolate + NADP+ <=> Folate + NADPH + H+ (R02236, EC 1.5.1.3). Catalysed by dihydrofolate reductase: THEMA_06040.

Other genes on the map:
THEMA_03660: glycine dehydrogenase subunit 1 [K00282; EC 1.4.4.2]
THEMA_03655: glycine dehydrogenase subunit 2 [K00283; EC 1.4.4.2]
THEMA_02815: dihydrolipoamide dehydrogenase [K00382; EC 1.8.1.4]
THEMA_03665: glycine cleavage system protein H [K02437]

Modules complete in this genome:
C1-unit interconversion, prokaryotes (M00140)
Glycine cleavage system (M00621)
